Pentose and glucuronate interconversions in Rhodococcus sp. Leaf225
Subsystem of Rhodococcus_sp__Leaf225_SEED_model (roschlec/phdproject), a genome-scale metabolic model of Rhodococcus sp. Leaf225. It holds 11 reactions and 12 genes.
The model file names no subsystems; reactions are grouped by the subsystem or pathway that their identifiers have in BiGG, VMH, KEGG or MetaCyc, so a group may be only a fragment of its pathway.

- ATP + D-Ribulose <-> ADP + H+ + D-Ribulose5-phosphate in the cytosol_0. ATP:D-ribulose 5-phosphotransferase (EC 2.7.1.16, 2.7.1.47), encoded by fig|1736300.4.peg.2741 or fig|1736300.4.peg.1809.
- Xylose <-> D-Lyxulose in the cytosol_0. D xylose aldose ketose isomerase (EC 5.3.1.5), encoded by fig|1736300.4.peg.325.
- ATP + D-Lyxulose <-> ADP + H+ + D-Xylulose5-phosphate in the cytosol_0. ATP:D-xylulose 5-phosphotransferase (EC 2.7.1.17), encoded by fig|1736300.4.peg.1250.
- L-ribulose-5-phosphate <-> D-Xylulose5-phosphate in the cytosol_0. L-ribulose-5-phosphate 4-epimerase (EC 5.1.3.4), encoded by fig|1736300.4.peg.2740 or fig|1736300.4.peg.3918.
- UTP + Glucose-1-phosphate <-> PPi + UDP-glucose in the cytosol_0. UTP:alpha-D-glucose-1-phosphate uridylyltransferase (EC 2.7.7.9), encoded by fig|1736300.4.peg.389.
- H2O + 2 NAD + UDP-glucose <-> 2 NADH + 3 H+ + UDPglucuronate in the cytosol_0. UDP glucose NAD plus 6 oxidoreductase (EC 1.1.1.22), encoded by fig|1736300.4.peg.148.
- H2O + NADP + 2,5-Dioxopentanoate -> NADPH + 2-Oxoglutarate + 2 H+ in the cytosol_0. 2,5-dioxopentanoate:NADP+ 5-oxidoreductase (EC 1.2.1.26, 1.2.1.3), encoded by fig|1736300.4.peg.1793.
- NADP + L-Lyxitol <-> NADPH + H+ + L-Arabinose in the cytosol_0. L-Arabitol:NADP+ 1-oxidoreductase (EC 1.1.1.21), encoded by fig|1736300.4.peg.1465.
- L-Arabinose <-> L-Ribulose in the cytosol_0. L Arabinose aldose ketose isomerase (EC 5.3.1.4), encoded by fig|1736300.4.peg.2739.
- ATP + L-Ribulose <-> ADP + H+ + L-ribulose-5-phosphate in the cytosol_0. ATP:L-ribulose 5-phosphotransferase (EC 2.7.1.16), encoded by fig|1736300.4.peg.2741.
- L-ribulose-5-phosphate <-> L-Xylulose 5-phosphate in the cytosol_0. L-ribulose-5-phosphate 3-epimerase (EC 5.-.-.-, 5.1.3.1, 5.1.3.22), encoded by fig|1736300.4.peg.2747.